Organism: Glycine max
Source: MapMan bin assignment (MapMan store resource 533)

Genes assigned to this bin (5):
LOC100789554, LOC100797320, LOC100797533, LOC100816642, LOC100820010

MapMan bin: Carbohydrate metabolism > trehalose metabolism > trehalose-6-phosphate synthase
Identifier: 3.3.1
Parent bin: Carbohydrate metabolism > trehalose metabolism
